Rnf125
Organism: Mus musculus (translated from human by orthology)
Identifier: Q9D9R0
Protein name: E3 ubiquitin-protein ligase RNF125

Regulation collected from pathway and interaction resources:
Signalling regulators without a cited paper, each activates Rnf125: Ifna1, Ifna11, Ifna12, Ifna13, Ifna14, Ifna15, Ifna16, Ifna2, Ifna4, Ifna5, Ifna6, Ifna7, Ifna9, Ifnab [Wang]
Foxp3 (Forkhead box protein P3) regulates transcription of Rnf125 [HTRIdb; PMID 20554955]
Binding partners, no direction known: Ube2d1 [HINT, HuRI, InnateDB, Lit-BM-17; PMID 17990982, 21571784, 27411375, 17460044, 19549727]; Ube2d2 [HINT, InnateDB; PMID 37541247, 17460044]; Ube2d3 [InnateDB, Lit-BM-17; PMID 17460044, 17719635, 19549727]; Ube2e2 [HINT, IntAct; PMID 17460044, 19549727]; Ube2l6 [HINT, HuRI, InnateDB; PMID 17460044]